One subsystem of AGORA2 Enterococcus raffinosus ATCC 49464, a genome-scale metabolic model of Enterococcus raffinosus ATCC 49464, version 2.01: 11 reactions and 7 genes.

- Citrate <=> cis-Aconitate + H2O in the cytosol. aconitase (half-reaction A, Citrate hydro-lyase) (EC 4.2.1.3), encoded by UAK_RS14495 and unknown gene.
- cis-Aconitate + H2O <=> Isocitrate in the cytosol. aconitase (half-reaction B, Isocitrate hydro-lyase) (EC 4.2.1.3), encoded by unknown gene and UAK_RS14495.
- Citrate + CoA + H+ <=> Acetyl-CoA + H2O + Oxaloacetate in the cytosol. Oxaloacetate synthase, reversible (EC 2.3.3.1, 2.3.3.3, 4.1.3.7), encoded by UAK_RS14500.
- ATP + Oxaloacetate <=> ADP + CO2 + Phosphoenolpyruvate in the cytosol. phosphoenolpyruvate carboxykinase (EC 4.1.1.49), encoded by UAK_RS07530.
- Fumarate + Menaquinol 8 => Menaquinone 8 + Succinate in the cytosol. fumarate reductase (EC 1.3.99.1), encoded by unknown genes and UAK_RS12535 and unknown genes.
- FAD + Succinate <=> FADH2 + Fumarate in the cytosol. succinate dehydrogenase (EC 1.3.5.2), encoded by UAK_RS12535.
- 2-Demethylmenaquinol 8 + Fumarate => 2-Demethylmenaquinone 8 + Succinate in the cytosol. fumarate reductase (EC 1.3.99.1), encoded by unknown gene and UAK_RS12535 and unknown genes.
- Ubiquinone-8 + Succinate => Fumarate + Ubiquinol-8 in the cytosol. succinate dehydrogenase (irreversible) (EC 1.3.5.2), encoded by unknown genes and UAK_RS12535 and unknown gene.
- Fumarate + Ubiquinol-8 => Ubiquinone-8 + Succinate in the cytosol. fumarate reductase (EC 1.3.99.1), no gene assigned.
- Fumarate + H2O <=> L-malate in the cytosol. Fumarase (EC 4.2.1.2), encoded by UAK_RS10685.
- L-malate + NAD+ => CO2 + NADH + Pyruvate in the cytosol. malic enzyme (NAD) (EC 1.1.1.38), encoded by UAK_RS01845 or UAK_RS20805.

Genes: UAK_RS14495, UAK_RS12535, UAK_RS10685, UAK_RS01845, UAK_RS20805, UAK_RS14500, UAK_RS07530

Subsystem: Citric acid cycle